Organism: Physcomitrium patens
Source: MapMan bin assignment (MapMan 3, cosmoss V1.6)

Genes assigned to this bin (2):
- Pp1s55_252V6.1
- Pp1s8_124V6.1

MapMan bin: nucleotide metabolism > synthesis > purine > GMP synthetase
Identifier: 23.1.2.31
Parent bin: nucleotide metabolism > synthesis > purine
